A KEGG organism pathway
Organism: Aurantimicrobium sp. MWH-Uga1 (Prokaryotes > Bacteria > Actinomycetota > Aurantimicrobium)
Projected from a reference pathway through KEGG orthologs, so not all of it need apply to this organism.

## Reactions
- Propanoyl-CoA <=> Propenoyl-CoA. Propanoyl-CoA + Oxygen <=> Propenoyl-CoA + Hydrogen peroxide (R12356, EC 1.3.3.6). Catalysed by acyl-CoA oxidase: fadE (AURUGA1_00085).
- 3-Oxopropanoate => Acetyl-CoA. 3-Oxopropanoate + CoA + NAD+ <=> Acetyl-CoA + CO2 + NADH + H+ (R00705, EC 1.2.1.18, 1.2.1.27). Catalysed by malonate-semialdehyde dehydrogenase (acetylating) / methylmalonate-semialdehyde dehydrogenase: mmsA (AURUGA1_00438).
- 3-Oxopropanoate => Acetyl-CoA. 3-Oxopropanoate + CoA + NADP+ <=> Acetyl-CoA + CO2 + NADPH + H+ (R00706, EC 1.2.1.18). Catalysed by malonate-semialdehyde dehydrogenase (acetylating) / methylmalonate-semialdehyde dehydrogenase: mmsA.
- Propanoyl-CoA => (S)-Methylmalonyl-CoA. ATP + Propanoyl-CoA + HCO3- <=> ADP + Orthophosphate + (S)-Methylmalonyl-CoA (R01859, EC 6.4.1.3). Catalysed by acetyl-CoA/propionyl-CoA/long-chain acyl-CoA carboxylase, biotin carboxylase, biotin carboxyl carrier protein: accC (AURUGA1_01300); propionyl-CoA/long-chain acyl-CoA carboxylase carboxyl transferase subunit: accD5 (AURUGA1_01295).
- Oxaloacetate + Propanoyl-CoA <=> 2-Methylcitrate. 2-Methylcitrate + CoA <=> Propanoyl-CoA + Oxaloacetate + H2O (R00931, EC 2.3.3.5). Catalysed by 2-methylcitrate synthase: gltA (AURUGA1_00673).
- 2-Methylcitrate => (Z)-But-2-ene-1,2,3-tricarboxylate. 2-Methylcitrate <=> (Z)-But-2-ene-1,2,3-tricarboxylate + H2O (R04424, EC 4.2.1.79). Catalysed by 2-methylcitrate dehydratase: prpD (AURUGA1_00671).
- (Z)-But-2-ene-1,2,3-tricarboxylate <=> (2S,3R)-3-Hydroxybutane-1,2,3-tricarboxylate. (2S,3R)-3-Hydroxybutane-1,2,3-tricarboxylate <=> (Z)-But-2-ene-1,2,3-tricarboxylate + H2O (R04425, EC 4.2.1.99). Catalysed by aconitate hydratase A / 2-methylisocitrate dehydratase: acnA (AURUGA1_00904).
- (2S,3R)-3-Hydroxybutane-1,2,3-tricarboxylate <=> Succinate. (2S,3R)-3-Hydroxybutane-1,2,3-tricarboxylate <=> Pyruvate + Succinate (R00409, EC 4.1.3.30). Catalysed by methylisocitrate lyase: prpB (AURUGA1_00672).
- Propanoyl-CoA <=> Propionyladenylate. Propionyladenylate + CoA <=> AMP + Propanoyl-CoA (R00926, EC 6.2.1.1, 6.2.1.17). Catalysed by acetyl-CoA synthetase: acsA_2 (AURUGA1_01341); propionyl-CoA synthetase: acsA_1 (AURUGA1_00669).
- Propionyladenylate <=> Propanoate. ATP + Propanoate <=> Diphosphate + Propionyladenylate (R01354, EC 6.2.1.1, 6.2.1.17). Catalysed by acetyl-CoA synthetase: acsA_2; propionyl-CoA synthetase: acsA_1.
- Thiamin diphosphate + 2-Oxobutanoate => 2-(alpha-Hydroxypropyl)thiamine diphosphate. 2-Oxobutanoate + Thiamin diphosphate <=> 2-(alpha-Hydroxypropyl)thiamine diphosphate + CO2 (R10996, EC 1.2.4.4). Catalysed by 2-oxoisovalerate dehydrogenase E1 component subunit alpha: bkdA (AURUGA1_00059); 2-oxoisovalerate dehydrogenase E1 component subunit beta: bkdB (AURUGA1_00060).
- 2-(alpha-Hydroxypropyl)thiamine diphosphate + Enzyme N6-(lipoyl)lysine <=> Enzyme N6-(S-propyldihydrolipoyl)lysine + Thiamin diphosphate (R10997, EC 1.2.4.4). Catalysed by 2-oxoisovalerate dehydrogenase E1 component subunit alpha: bkdA; 2-oxoisovalerate dehydrogenase E1 component subunit beta: bkdB.
- Enzyme N6-(S-propyldihydrolipoyl)lysine => Enzyme N6-(dihydrolipoyl)lysine + Propanoyl-CoA. Propanoyl-CoA + Enzyme N6-(dihydrolipoyl)lysine <=> CoA + Enzyme N6-(S-propyldihydrolipoyl)lysine (R10998, EC 2.3.1.168). Catalysed by 2-oxoisovalerate dehydrogenase E2 component (dihydrolipoyl transacylase): pdhC (AURUGA1_00061).
- Enzyme N6-(dihydrolipoyl)lysine => Enzyme N6-(lipoyl)lysine. Enzyme N6-(dihydrolipoyl)lysine + NAD+ <=> Enzyme N6-(lipoyl)lysine + NADH + H+ (R07618, EC 1.8.1.4). Catalysed by dihydrolipoyl dehydrogenase: pdhD (AURUGA1_00918).
- beta-Alanine <=> 3-Oxopropanoate. beta-Alanine + 2-Oxoglutarate <=> 3-Oxopropanoate + L-Glutamate (R00908, EC 2.6.1.19). Catalysed by 4-aminobutyrate aminotransferase / (S)-3-amino-2-methylpropionate transaminase / 5-aminovalerate transaminase: davT_1 (AURUGA1_00526).
- Acetyl-CoA => Malonyl-CoA. ATP + Acetyl-CoA + HCO3- <=> ADP + Orthophosphate + Malonyl-CoA (R00742, EC 6.4.1.2). Catalysed by acetyl-CoA/propionyl-CoA/long-chain acyl-CoA carboxylase, biotin carboxylase, biotin carboxyl carrier protein: accC.
- (S)-Methylmalonate semialdehyde => Propanoyl-CoA. (S)-Methylmalonate semialdehyde + CoA + NAD+ <=> Propanoyl-CoA + CO2 + NADH + H+ (R00935, EC 1.2.1.27). Catalysed by malonate-semialdehyde dehydrogenase (acetylating) / methylmalonate-semialdehyde dehydrogenase: mmsA.
- Succinate <=> Succinyl-CoA. ATP + Succinate + CoA <=> ADP + Orthophosphate + Succinyl-CoA (R00405, EC 6.2.1.5). Catalysed by succinyl-CoA synthetase alpha subunit: sucD (AURUGA1_01438); succinyl-CoA synthetase beta subunit: sucC (AURUGA1_01439).

Name of this pathway: Propanoate metabolism - Aurantimicrobium sp. MWH-Uga1
KEGG pathway auw00640
Class: Metabolism > Carbohydrate metabolism

## Modules complete in this genome
- Methylcitrate cycle (M00982)
